GMP biosynthesis in Oceanispirochaeta crateris

Class: Purine metabolism. Proteins placed by automatic annotation (unreviewed entries).

Sub-pathway: GMP from XMP (L-Gln route)
Step 1 of 1: GMP synthase (glutamine-hydrolyzing) (EC 6.3.5.2). Genes: guaA (EXM22_06615, A0A5C1QJL5)
  XMP + L-glutamine + ATP + H2O = GMP + L-glutamate + AMP + diphosphate + 2 H(+) [RHEA:11680]
